Cell wall organisation > cellulose > cellulose-hemicellulose network assembly > regulatory protein (KOBITO)
Lolium perenne, MapMan bin assignment (PLAZA 5.0)

Identifier: 21.1.2.3
Parent bin: Cell wall organisation > cellulose > cellulose-hemicellulose network assembly

Genes assigned to this bin (2):
- V3.Lp_chr3_0G6912
- V3.Lp_chr6_0G15104
